Transport, Inner Membrane in Blattabacterium sp. (Blaberus giganteus)
Subsystem of KBase model GCF_000262715.1, a genome-scale metabolic model of Blattabacterium sp. (Blaberus giganteus). It holds 3 reactions and 2 genes.
The model file names no subsystems; reactions are grouped by the subsystem or pathway that their identifiers have in BiGG, VMH, KEGG or MetaCyc, so a group may be only a fragment of its pathway.

1. Na+/glutamate symport (rxn05298_c0)
   L-Glutamate [extracellular space] + Na+ [extracellular space] <=> L-Glutamate [cytosol] + Na+ [cytosol]
   Genes: BGIGA_RS01390

2. manganese transport in via proton symport (rxn05618_c0), EC 2.A.55.-.-
   Mn2+ [extracellular space] + H+ [extracellular space] => Mn2+ [cytosol] + H+ [cytosol]
   Genes: BGIGA_RS01480

3. D-glucose transport via PEP:Pyr PTS (rxn05226_c0)
   D-Glucose [extracellular space] + Phosphoenolpyruvate [cytosol] => Pyruvate [cytosol] + D-glucose-6-phosphate [cytosol]

Genes: BGIGA_RS01390, BGIGA_RS01480